MapMan bin: Coenzyme metabolism > molybdenum cofactor biosynthesis > precursor Z biosynthesis > accessory protein (CNX3)
Species: Aegilops tauschii
Database: MapMan bin assignment (PLAZA 5.0)
Identifier: 7.1.1.2
Parent bin: Coenzyme metabolism > molybdenum cofactor biosynthesis > precursor Z biosynthesis

Genes assigned to this bin (1):
- AET2Gv20736700
